Pyrimidine metabolism in Alloactinosynnema iranicum IBRC M 10403
Subsystem of EMBL GEMs Alloactinosynnema iranicum IBRC M 10403, a genome-scale metabolic model of Alloactinosynnema iranicum IBRC M 10403. It holds 3 reactions and 2 genes.
The model file names no subsystems; reactions are grouped by the subsystem or pathway that their identifiers have in BiGG, VMH, KEGG or MetaCyc, so a group may be only a fragment of its pathway.

1. DCTP deaminase, EC 3.5.4.13
   CTP + H+ + H2O → Ammonium + UTP  (cytosol)
   Genes: WP_091450135.1

2. ITP:cytidine 5'-phosphotransferase, EC 2.7.1.48
   Cytidine + ITP → CMP + H+ + IDP  (cytosol)
   Genes: WP_091450156.1

3. Uridine kinase (ITP:Uridine), EC 2.7.1.48
   ITP + Uridine → H+ + IDP + UMP  (cytosol)
   Genes: WP_091450156.1

Genes: WP_091450135.1, WP_091450156.1